Organism: Leersia perrieri. Proteins placed by automatic annotation (unreviewed entries).

Sub-pathway: glutathione from L-cysteine and L-glutamate
Step 1 of 2: glutamate--cysteine ligase (EC 6.3.2.2). Genes: LPERR05G01820 (A0A0D9WCB3)
  L-cysteine + L-glutamate + ATP = gamma-L-glutamyl-L-cysteine + ADP + phosphate + H(+) [RHEA:13285]
Step 2 of 2: glutathione synthase (EC 6.3.2.3). Genes: LPERR12G06920 (A0A0D9XYB5)
  gamma-L-glutamyl-L-cysteine + glycine + ATP = glutathione + ADP + phosphate + H(+) [RHEA:13557]

Pathway: glutathione biosynthesis (sulfur metabolism) in Leersia perrieri.
